Organism: Rattus norvegicus (translated from human by orthology)

Regulation collected from pathway and interaction resources:
- Foxp3 regulates transcription of [this gene product] [HTRIdb; PMID 20554955]

Target: A0A8I6AGM0
Identifier: A0A8I6AGM0